L-tryptophan biosynthesis in Mycolicibacterium alvei

Class: Amino-acid biosynthesis. Proteins placed by automatic annotation (unreviewed entries).

Sub-pathway: L-tryptophan from chorismate
Step 1 of 5: anthranilate synthase (EC 4.1.3.27). Genes: trpE (MALV_09240, A0A6N4UMZ3)
  chorismate + L-glutamine = anthranilate + pyruvate + L-glutamate + H(+) [RHEA:21732]
Step 3 of 5: phosphoribosylanthranilate isomerase (EC 5.3.1.24); 1-(5-phosphoribosyl)-5-[(5-phosphoribosylamino)methylideneamino]imidazole-4-carboxamide isomerase (EC 5.3.1.16). Genes: priA_1 (MALV_09320, A0A6N4UQ83)
  N-(5-phospho-beta-D-ribosyl)anthranilate = 1-(2-carboxyphenylamino)-1-deoxy-D-ribulose 5-phosphate [RHEA:21540]
  1-(5-phospho-beta-D-ribosyl)-5-[(5-phospho-beta-D-ribosylamino)methylideneamino]imidazole-4-carboxamide = 5-[(5-phospho-1-deoxy-D-ribulos-1-ylimino)methylamino]-1-(5-phospho-beta-D-ribosyl)imidazole-4-carboxamide [RHEA:15469]
Step 4 of 5: indole-3-glycerol-phosphate synthase (EC 4.1.1.48). Genes: trpC (MALV_09220, A0A6N4UQ73)
  1-(2-carboxyphenylamino)-1-deoxy-D-ribulose 5-phosphate + H(+) = (1S,2R)-1-C-(indol-3-yl)glycerol 3-phosphate + CO2 + H2O [RHEA:23476]
Step 5 of 5: tryptophan synthase (EC 4.2.1.20). Genes: trpB (MALV_09210, A0A6N4UKZ6), trpA (MALV_09200, A0A6N4UPD3), MALV_08580 (A0A6N4UPE3)
  (1S,2R)-1-C-(indol-3-yl)glycerol 3-phosphate + L-serine = D-glyceraldehyde 3-phosphate + L-tryptophan + H2O [RHEA:10532]
